Gut microbiome atlas model msp_0894: Sulfur metabolism
Organism: unclassified Prevotella (metagenomic species pangenome msp_0894)
4 reactions.
The model file names no subsystems; reactions are grouped by the subsystem or pathway that their identifiers have in BiGG, VMH, KEGG or MetaCyc, so a group may be only a fragment of its pathway.

reaction | equation | compartment | EC | gene rule | PMID
rxn00360: 3'-Phospho-5'-adenylyl sulfate 3'(2')-phosphohydrolase | H2O + 3-phosphoadenylylsulfate => Phosphate + H+ + APS | cytosol | 3.1.3.7 | - | -
rxn00565: Sulfur:oxygen oxidoreductase | H2O + O2 + S => H+ + Sulfite | cytosol | 1.13.11.18 | - | -
rxn14057: Hydrogen-sulfide:ferredoxin oxidoreductase | 6 H+ + Sulfite + 6 Reducedferredoxin => 3 H2O + H2S + 6 Oxidizedferredoxin | cytosol | 1.8.7.1 | - | -
rxn05239: adenosine 3',5'-bisphosphate,sulfite:oxidized-thioredoxin oxidoreductase | 3-phosphoadenylylsulfate + trdrd => Adenosine 3-5-bisphosphate + Sulfite + trdox | cytosol | 1.8.4.8 | - | -